Organism: Naumovozyma castellii. Proteins placed by automatic annotation (unreviewed entries).

Sub-pathway: CTP from UDP
Step 2 of 2: CTP synthase (glutamine hydrolyzing) (EC 6.3.4.2). Genes: NCAS0A14850 (NCAS_0A14850, G0V992)
  UTP + L-glutamine + ATP + H2O = CTP + L-glutamate + ADP + phosphate + 2 H(+) [RHEA:26426]

Pathway: CTP biosynthesis via de novo pathway (pyrimidine metabolism) in Naumovozyma castellii.
